L-threonine biosynthesis in Caballeronia mineralivorans PML1(12)

Class: Amino-acid biosynthesis. Proteins placed by automatic annotation (unreviewed entries).

Sub-pathway: L-threonine from L-aspartate
Step 1 of 5: aspartate kinase (EC 2.7.2.4). Genes: EOS_33495 (A0A0J1CNB1)
  L-aspartate + ATP = 4-phospho-L-aspartate + ADP [RHEA:23776]
Step 2 of 5: aspartate-semialdehyde dehydrogenase (EC 1.2.1.11). Genes: asd (EOS_15080, A0A0J1CXP3)
  L-aspartate 4-semialdehyde + phosphate + NADP(+) = 4-phospho-L-aspartate + NADPH + H(+) [RHEA:24284]
Step 4 of 5: homoserine kinase (EC 2.7.1.39). Genes: thrB (EOS_15305, A0A0J1CXR1)
  L-homoserine + ATP = O-phospho-L-homoserine + ADP + H(+) [RHEA:13985]
Step 5 of 5: threonine synthase (EC 4.2.3.1). Genes: EOS_35225 (A0A0J1FPC7)
  O-phospho-L-homoserine + H2O = L-threonine + phosphate [RHEA:10840]

Not placed at a step:
Other members. Genes: EOS_35220 (A0A0J1CLI4)
